One subsystem of Gut microbiome atlas model msp_1305, a genome-scale metabolic model of unclassified Lachnoclostridium (metagenomic species pangenome msp_1305): 3 reactions.
The model file names no subsystems; reactions are grouped by the subsystem or pathway that their identifiers have in BiGG, VMH, KEGG or MetaCyc, so a group may be only a fragment of its pathway.

reaction | equation | compartment | EC | gene rule | PMID
reduced ferredoxin:dinitrogen oxidoreductase (ATP-hydrolysing) | 16 H2O + 16 ATP + N2 + 8 Reducedferredoxin <=> 16 ADP + 16 Phosphate + 2 NH3 + 6 H+ + 8 Oxidizedferredoxin + H2 | cytosol | 1.18.6.1 | - | -
ethylnitronate:oxygen 2-oxidoreductase (nitrite-forming) | O2 + FMNH2 + Ethylnitronate => H2O + FMN + Acetaldehyde + Nitrite | cytosol | 1.13.12.16 | - | -
Ammonia:ferredoxin oxidoreductase | 8 H+ + Nitrite + 6 Reducedferredoxin => 2 H2O + NH3 + 6 Oxidizedferredoxin | cytosol | 1.7.7.1 | - | -

Subsystem: Nitrogen metabolism